One subsystem of AGORA2 Collinsella aerofaciens ERR1203940, a genome-scale metabolic model of Collinsella aerofaciens ERR1203940, version 2.01: 24 reactions and 10 genes.

reaction | equation | compartment | EC | gene rule | PMID
Cobinamide adenyltransferase | ATP + Cobinamide + H+ <=> Adenosyl cobinamide + triphosphate(5-) | cytosol | 2.5.1.17 | ERR1203940.contigs.RAST.CDS.1587 | -
Adenosyl cobinamide kinase | Adenosyl cobinamide + ATP => Adenosyl cobinamide phosphate + ADP + H+ | cytosol | 2.7.1.156 | ERR1203940.contigs.RAST.CDS.1593 | -
Adenosyl cobinamide phosphate guanyltransferase | Adenosyl cobinamide phosphate + GTP + H+ => Adenosine-GDP-cobinamide + Diphosphate | cytosol | 2.7.1.156 | ERR1203940.contigs.RAST.CDS.1593 | -
Adenosylcobalamin 5-phosphate synthase | Adenosine-GDP-cobinamide + N1-(alpha-D-ribosyl)-5,6-dimethylbenzimidazole => Adenosylcobalamin + GMP + H+ | cytosol | 3.1.3.73 | ERR1203940.contigs.RAST.CDS.1592 | -
Adenosyl cobinamide kinase (GTP) | Adenosyl cobinamide + GTP => Adenosyl cobinamide phosphate + GDP + H+ | cytosol | 2.7.1.156 | ERR1203940.contigs.RAST.CDS.1593 | -
precorrin-8X methylmutase | cobalt-precorrin 8 <=> Cobyrinate | cytosol | 5.4.1.2 | ERR1203940.contigs.RAST.CDS.1586 | -
Oxygen Independent coproporphyrinogen-III oxidase | 2 S-Adenosyl-L-methionine + Coproporphyrinogen III => 2 CO2 + 2 5-Deoxyadenosine + 2 L-methionine + Protoporphyrinogen IX | cytosol | 1.3.99.22 | - | -
protoporphyrinogen oxidase (anaerobic) | 3 Fumarate + Protoporphyrinogen IX => Protoporphyrin + 3 Succinate | cytosol | 1.3.3.4 | - | -
cob(I)yrinic acid a,c-diamide adenosyltransferase | ATP + Cob(I)yrinate a,c diamide + H+ => Adenosyl cobyrinate diamide + triphosphate(5-) | cytosol | 2.5.1.17 | ERR1203940.contigs.RAST.CDS.1587 | -
adenosylcobyric acid synthase (glutamine-hydrolysing) | Adenosyl cobyrinate diamide + 4 ATP + 4 L-glutamine + 4 H2O => adenosyl-cobyric acid + 4 ADP + 4 L-glutamate + 4 H+ + 4 phosphate | cytosol | 6.3.5.10 | ERR1203940.contigs.RAST.CDS.1588 | -
adenosylcobinamide-phosphate synthase | adenosyl-cobyric acid + 1-Aminopropan-2-ol + ATP => Adenosyl cobinamide + ADP + H+ + phosphate | cytosol | 6.3.1.10 | ERR1203940.contigs.RAST.CDS.1590 | -
adenosylcobinamide-phosphate synthase | adenosyl-cobyric acid + D-1-Aminopropan-2-ol O-phosphate + ATP => Adenosyl cobinamide phosphate + ADP + H+ + phosphate | cytosol | 6.3.1.10 | ERR1203940.contigs.RAST.CDS.1590 | -
precorrin-3B C17-methyltransferase | S-Adenosyl-L-methionine + Precorrin 3B => S-Adenosyl-L-homocysteine + 3 H+ + Precorrin 4 | cytosol | 2.1.1.131 | ERR1203940.contigs.RAST.CDS.1597 | -
precorrin-4 C11-methyltransferase | S-Adenosyl-L-methionine + Precorrin 4 => S-Adenosyl-L-homocysteine + H+ + Precorrin 5 | cytosol | 2.1.1.133 | ERR1203940.contigs.RAST.CDS.1601 | -
precorrin-8X methylmutase | H+ + Precorrin 8 => Hydrogenobyrinate | cytosol | 5.4.1.2 | ERR1203940.contigs.RAST.CDS.1586 | -
alpha-ribazole 5-phosphate phosphatase | N1-(5-Phospho-alpha-D-ribosyl)-5,6-dimethylbenzimidazole + H2O => phosphate + N1-(alpha-D-ribosyl)-5,6-dimethylbenzimidazole | cytosol | 3.1.3.- | - | -
uroporphyrinogen methyltransferase | 2 S-Adenosyl-L-methionine + Uroporphyrinogen III => 2 S-Adenosyl-L-homocysteine + dihydrosirohydrochlorin + H+ | cytosol | 2.1.1.107 | - | -
precorrin-2 C20-methyltransferase | S-Adenosyl-L-methionine + dihydrosirohydrochlorin => S-Adenosyl-L-homocysteine + H+ + Precorrin 3 A | cytosol | 2.1.1.130 | ERR1203940.contigs.RAST.CDS.1599 | -
sirohydrochlorin dehydrogenase (NAD) | dihydrosirohydrochlorin + NAD+ => H+ + NADH + sirohydrochlorin | cytosol | 1.3.1.76, 2.1.1.107 | - | -
sirohydrochlorin cobaltochelatase, irreversible | Co2+ + sirohydrochlorin => cobalt-precorrin 2 + H+ | cytosol | 4.99.1.3 | ERR1203940.contigs.RAST.CDS.1603 | -
precorrin-2 C20-methyltransferase | S-Adenosyl-L-methionine + cobalt-precorrin 2 => S-Adenosyl-L-homocysteine + cobalt-precorrin 3 + H+ | cytosol | 2.1.1.130 | ERR1203940.contigs.RAST.CDS.1599 | -
precorrin-3B C17-methyltransferase | S-Adenosyl-L-methionine + cobalt-precorrin 3 => S-Adenosyl-L-homocysteine + cobalt-precorrin 4 | cytosol | 2.1.1.131 | ERR1203940.contigs.RAST.CDS.1597 | -
precorrin-4 C11-methyltransferase | S-Adenosyl-L-methionine + cobalt-precorrin 4 => S-Adenosyl-L-homocysteine + cobalt-precorrin 5 + H+ | cytosol | 2.1.1.133 | ERR1203940.contigs.RAST.CDS.1601 | -
sirohydrochlorin ferrochelatase | Fe2+ + sirohydrochlorin => 3 H+ + Siroheme | cytosol | 2.1.1.107, 1.3.1.76, 4.99.1.4 | - | -

Subsystem: Vitamin B12 metabolism